Receptor: FGFR3
Organism: Callithrix jacchus

Ligands in cell-cell communication lists:
1. BGN: listed by ConnectomeDB2025; inferred from the human pair; PMID 25260943
2. CCN2: listed by ConnectomeDB2025; inferred from the human pair; PMID 23142580
3. ENSCJAG00000075128: listed by ConnectomeDB2025; inferred from the human pair; PMID 14732692, 16597617, 21894939, 24509440
4. FAM3B: listed by ConnectomeDB2025; inferred from the human pair; PMID 33975953
5. FGF16: listed by ConnectomeDB2025; inferred from the human pair; PMID 16597617
6. FGF17: listed by ConnectomeDB2025; inferred from the human pair; PMID 16597617
7. FGF18: listed by ConnectomeDB2025; inferred from the human pair; PMID 15781473, 16597617
8. FGF19: listed by ConnectomeDB2025; inferred from the human pair; PMID 16597617
9. FGF2: listed by ConnectomeDB2025; inferred from the human pair; PMID 10574949, 21894939
10. FGF20: listed by ConnectomeDB2025; inferred from the human pair; PMID 16597617
11. FGF21: listed by ConnectomeDB2025; inferred from the human pair; PMID 16597617
12. FGF23: listed by ConnectomeDB2025; inferred from the human pair; PMID 12032146, 16081635, 16597617
13. FGF4: listed by ConnectomeDB2025; inferred from the human pair; PMID 11486033
14. FGF5: listed by ConnectomeDB2025; inferred from the human pair; PMID 8663044
15. FGF6: listed by ConnectomeDB2025; inferred from the human pair; PMID 8663044
16. FGF8: listed by ConnectomeDB2025; inferred from the human pair; PMID 10574949, 16597617, 8663044
17. FGF9: listed by ConnectomeDB2025; inferred from the human pair; PMID 10574949, 15231666, 16597617, 8576175, 8663044